Organism: Methylomonas methanica MC09. Proteins placed by automatic annotation (unreviewed entries).

Member: preQ1 synthase (EC 1.7.1.13). Genes: queF (Metme_3935, F9ZYL7)
  7-aminomethyl-7-carbaguanine + 2 NADP(+) = 7-cyano-7-carbaguanine + 2 NADPH + 3 H(+) [RHEA:13409]
Member: tRNA-guanosine(34) preQ1 transglycosylase (EC 2.4.2.29). Genes: tgt (Metme_0767, G0A5T1)
  7-aminomethyl-7-carbaguanine + guanosine(34) in tRNA = 7-aminomethyl-7-carbaguanosine(34) in tRNA + guanine [RHEA:24104]
Member: S-adenosylmethionine:tRNA ribosyltransferase-isomerase (EC 2.4.99.17). Genes: queA (Metme_1892, G0A492)
  7-aminomethyl-7-carbaguanosine(34) in tRNA + S-adenosyl-L-methionine = epoxyqueuosine(34) in tRNA + adenine + L-methionine + 2 H(+) [RHEA:32155]
Member: epoxyqueuosine reductase (EC 1.17.99.6). Genes: queG (Metme_2592, F9ZXJ4)
  epoxyqueuosine(34) in tRNA + AH2 = queuosine(34) in tRNA + A + H2O [RHEA:32159]

Pathway: tRNA-queuosine biosynthesis (trna modification) in Methylomonas methanica MC09.
